RNA processing > RNA modification
Chlamydomonas reinhardtii, MapMan bin assignment (PLAZA 5.0)

Identifier: 16.5
Parent bin: RNA processing
Child terms with annotated genes: RNA processing > RNA modification > adenosine deamination (3); RNA processing > RNA modification > histidine-tRNA maturation (1); RNA processing > RNA modification > tRNA-derived fragment biogenesis (2); RNA processing > RNA modification > N6-threonylcarbamoylation (6); RNA processing > RNA modification > pseudouridylation (8); RNA processing > RNA modification > dihydrouridylation (4); RNA processing > RNA modification > thiolation (5); RNA processing > RNA modification > methylthiolation (1); RNA processing > RNA modification > tRNA methylation (22); RNA processing > RNA modification > mRNA methylation (5); RNA processing > RNA modification > acetylation (2)

RNA processing > RNA modification > adenosine deamination (3):
- CHLRE_12g509600v5 (uncharacterized protein)
- CHLRE_10g439200v5 (uncharacterized protein)
- CHLRE_14g629283v5 (uncharacterized protein)

RNA processing > RNA modification > histidine-tRNA maturation (1):
CHLRE_13g581550v5

RNA processing > RNA modification > tRNA-derived fragment biogenesis (2):
CHLRE_03g160953v5, CHLRE_06g306550v5

RNA processing > RNA modification > N6-threonylcarbamoylation (6):
CHLRE_14g613450v5, CHLRE_06g306800v5, CHLRE_14g615500v5, CHLRE_01g030950v5, CHLRE_15g639400v5, CHLRE_01g015950v5

RNA processing > RNA modification > pseudouridylation (8):
CHLRE_03g152950v5, CHLRE_13g591501v5, CHLRE_12g506900v5, CHLRE_16g691900v5, CHLRE_17g702400v5, CHLRE_02g078750v5, CHLRE_02g086050v5, CHLRE_16g690250v5

RNA processing > RNA modification > dihydrouridylation (4):
- CHLRE_12g486900v5 (uncharacterized protein)
- CHLRE_15g636896v5 (uncharacterized protein)
- CHLRE_04g229948v5 (uncharacterized protein)
- CHLRE_13g592300v5 (uncharacterized protein)

RNA processing > RNA modification > thiolation (5):
- CHLRE_01g043500v5 (uncharacterized protein)
- CHLRE_09g402034v5 (uncharacterized protein)
- CHLRE_10g426000v5 (uncharacterized protein)
- CHLRE_13g607050v5 (uncharacterized protein)
- CHLRE_16g666100v5 (uncharacterized protein)

RNA processing > RNA modification > methylthiolation (1):
- CHLRE_03g149300v5 (uncharacterized protein)

RNA processing > RNA modification > tRNA methylation (22):
- CHLRE_01g027350v5 (uncharacterized protein)
- CHLRE_02g101950v5 (uncharacterized protein)
- CHLRE_02g119350v5 (uncharacterized protein)
- CHLRE_03g145907v5 (uncharacterized protein)
- CHLRE_03g179860v5 (uncharacterized protein)
- CHLRE_04g224002v5 (uncharacterized protein)
- CHLRE_05g239050v5 (uncharacterized protein)
- CHLRE_05g244236v5 (uncharacterized protein)
- CHLRE_06g278500v5 (uncharacterized protein)
- CHLRE_07g314550v5 (uncharacterized protein)
- CHLRE_08g359100v5 (uncharacterized protein)
- CHLRE_08g374800v5 (uncharacterized protein)
- CHLRE_10g422000v5 (uncharacterized protein)
- CHLRE_10g456851v5 (uncharacterized protein)
- CHLRE_12g501100v5 (uncharacterized protein)
- CHLRE_12g512550v5 (uncharacterized protein)
- CHLRE_12g543100v5 (uncharacterized protein)
- CHLRE_15g637350v5 (uncharacterized protein)
- CHLRE_15g642050v5 (uncharacterized protein)
- CHLRE_16g654992v5 (uncharacterized protein)
- CHLRE_16g668100v5 (uncharacterized protein)
- CHLRE_16g672041v5 (uncharacterized protein)

RNA processing > RNA modification > mRNA methylation (5):
- CHLRE_01g050600v5 (uncharacterized protein)
- CHLRE_03g161000v5 (uncharacterized protein)
- CHLRE_06g295600v5 (uncharacterized protein)
- CHLRE_07g347250v5 (uncharacterized protein)
- CHLRE_07g347350v5 (uncharacterized protein)

RNA processing > RNA modification > acetylation (2):
- CHLRE_03g192850v5 (uncharacterized protein)
- CHLRE_14g629550v5 (uncharacterized protein)
